Siroheme biosynthesis in Pararhodobacter aggregans

Class: Porphyrin-containing compound metabolism. Proteins placed by automatic annotation (unreviewed entries).

Sub-pathway: sirohydrochlorin from precorrin-2
Step 1 of 1: precorrin-2 dehydrogenase (EC 1.3.1.76). Genes: cobA (DDE23_19835, A0A2T7UM70), cobA (DDE23_07275, A0A2T7UTM7)
  precorrin-2 + NAD(+) = sirohydrochlorin + NADH + 2 H(+) [RHEA:15613]

Not placed at a step:
Other members. Genes: cobA (DDE23_24250, A0A2T7UJQ5)
